Disease: spastic ataxia 5
Species: Mus musculus
Database: Rat Genome Database disease ontology annotations
Description: A spastic ataxia that is characterized by early onset of cerebellar ataxia, spasticity, oculomotor apraxia, dystonia and myoclonic epilepsy, has material basis in homozygous mutation in the AFG3L2 gene on chromosome 18p11.
Identifier: DOID:0050944
Synonyms: early-onset spastic ataxia-myoclonic epilepsy-neuropathy syndrome; spastic ataxia 5, autosomal recessive; SPAX5
Parent terms: is a autosomal recessive disease; is a spastic ataxia
Evidence codes: ISO sequence orthology

Genes annotated directly (1):
- Afg3l2 (AFG3-like AAA ATPase 2): ISO from OMIM; ISO from ClinVar PMID:22022284
